Organism: Pyruvatibacter mobilis. Proteins placed by automatic annotation (unreviewed entries).

Sub-pathway: malonyl-CoA from acetyl-CoA
Step 1 of 1: biotin carboxylase (EC 6.3.4.14). Genes: accC (GTQ45_07385, A0A845QAR3)
  N(6)-biotinyl-L-lysyl-[protein] + hydrogencarbonate + ATP = N(6)-carboxybiotinyl-L-lysyl-[protein] + ADP + phosphate + H(+) [RHEA:13501]
Step 1 of 1: acetyl-CoA carboxytransferase (EC 2.1.3.15). Genes: accA (GTQ45_02435, A0A845Q880), accD (GTQ45_03795, A0A845Q9H8)
  N(6)-carboxybiotinyl-L-lysyl-[protein] + acetyl-CoA = N(6)-biotinyl-L-lysyl-[protein] + malonyl-CoA [RHEA:54728]

Pathway: malonyl-CoA biosynthesis (lipid metabolism) in Pyruvatibacter mobilis.
